MapMan bin: Vesicle trafficking > post-Golgi trafficking > vacuolar protein sorting > lytic vacuole sorting receptor (VSR)
Species: Capsicum annuum
Database: MapMan bin assignment (PLAZA 5.0)
Identifier: 22.3.3.1
Parent bin: Vesicle trafficking > post-Golgi trafficking > vacuolar protein sorting

Genes assigned to this bin (4):
- CAN.G120.1
- CAN.G487.3
- CAN.G606.54
- CAN.G809.35
